Organism: Cucumis sativus
Source: MapMan bin assignment (MapMan store resource 536)

Genes assigned to this bin (1):
- csav3_3g004740

MapMan bin: Cell division > cytokinesis > phragmoplast microtubule organization > microtubule-associated protein (MAP65-2)
Identifier: 13.4.3.6
Parent bin: Cell division > cytokinesis > phragmoplast microtubule organization
